Organism: Thermochaetoides thermophila DSM 1495. Proteins placed by automatic annotation (unreviewed entries).

Member: cytochrome-c oxidase (EC 7.1.1.9). Genes: CTHT_m000430 (G1DJA5)
  4 Fe(II)-[cytochrome c] + O2 + 8 H(+)(in) = 4 Fe(III)-[cytochrome c] + 2 H2O + 4 H(+)(out) [RHEA:11436]
Other members. Genes: CTHT_0001920 (G0RZ71), CTHT_0028390 (G0S7J7)

Pathway: oxidative phosphorylation (energy metabolism) in Thermochaetoides thermophila DSM 1495.
